EMBL GEMs Selenomonas artemidis DSM 19719: Pyrimidine metabolism
Organism: Selenomonas artemidis DSM 19719
3 reactions and 3 genes.
The model file names no subsystems; reactions are grouped by the subsystem or pathway that their identifiers have in BiGG, VMH, KEGG or MetaCyc, so a group may be only a fragment of its pathway.

- DCMP + H+ + H2O ⇌ DUMP + Ammonium in the cytosol. DCMP deaminase (EC 3.5.4.12), encoded by WP_009350842.1.
- Cytosine + Alpha-D-Ribose 1-phosphate → Cytidine + Phosphate in the cytosol. Pyrimidine-nucleoside phosphorylase (cytosine) (EC 2.4.2.2), encoded by WP_026762507.1.
- ITP + Uridine → H+ + IDP + UMP in the cytosol. Uridine kinase (ITP:Uridine) (EC 2.7.1.48), encoded by WP_026761800.1.